Organism: Equus caballus

Receptors in cell-cell communication lists:
CNTFR: listed by ConnectomeDB2025; inferred from the human pair; PMID 10966616, 23355913
IL6ST: listed by ConnectomeDB2025; inferred from the human pair; PMID 10966616, 11285233, 11294841

Ligand: CRLF1